Organism: Utricularia gibba
Source: MapMan bin assignment (PLAZA 5.0)

Genes assigned to this bin (2):
- unitig_0.g1477
- unitig_747.g21943

MapMan bin: Protein biosynthesis > ribosome biogenesis > large ribosomal subunit (LSU) > LSU proteome > component RPL10a
Identifier: 17.1.2.1.10
Parent bin: Protein biosynthesis > ribosome biogenesis > large ribosomal subunit (LSU) > LSU proteome
